FAD biosynthesis in Tindallia californiensis

Class: Cofactor biosynthesis. Proteins placed by automatic annotation (unreviewed entries).

Sub-pathway: FAD from FMN
Step 1 of 1: FAD synthase (EC 2.7.7.2); riboflavin kinase (EC 2.7.1.26). Genes: SAMN05192546_105209 (A0A1H3NPA6)
  FMN + ATP + H(+) = FAD + diphosphate [RHEA:17237]
  riboflavin + ATP = FMN + ADP + H(+) [RHEA:14357]
